Protein biosynthesis > organelle machinery > mitochondrial ribosome > small ribosomal subunit proteome > component mtRPS5
Ananas comosus, MapMan bin assignment (PLAZA 5.0)

Identifier: 17.7.1.2.4
Parent bin: Protein biosynthesis > organelle machinery > mitochondrial ribosome > small ribosomal subunit proteome

Genes assigned to this bin (1):
- Aco019959
